L-proline degradation into L-glutamate in Adineta ricciae

Class: Amino-acid degradation. Proteins placed by automatic annotation (unreviewed entries).

Sub-pathway: L-glutamate from L-proline
Step 2 of 2: L-glutamate gamma-semialdehyde dehydrogenase (EC 1.2.1.88). Genes: XAT740_LOCUS19721 (A0A813VBF0), XAT740_LOCUS9194 (A0A814B429)
  L-glutamate 5-semialdehyde + NAD(+) + H2O = L-glutamate + NADH + 2 H(+) [RHEA:30235]
